MapMan bin: Amino acid metabolism > biosynthesis > glutamate family > glutamate-derived amino acids > proline > main pathway > pyrroline-5-carboxylate reductase
Species: Marchantia polymorpha
Database: MapMan bin assignment (PLAZA 5.0)
Identifier: 4.1.1.1.4.1.2
Parent bin: Amino acid metabolism > biosynthesis > glutamate family > glutamate-derived amino acids > proline > main pathway

Genes assigned to this bin (1):
- Mapoly0029s0092
